Pathway: Efferocytosis - Crotalus tigris (Tiger rattlesnake)
KEGG pathway ctig04148
Organism: Crotalus tigris (Tiger rattlesnake) (Eukaryotes > Animals > Reptiles > Squamata)
The steps and any description are KEGG's general ones. This genome's genes are matched to them by orthology.
Class: Cellular Processes > Transport and catabolism

[Interactions and regulation (reference wiring, genes placed by orthology)]
- CASP3 activates XKR9 group (XKR9, XKR7, XKR6, XKR4).
- CASP3 inhibits ATP8A1 group (ATP8A1, ATP8A2, ATP11B, ATP11C, ATP11A).
- XKR9 group binds BSG.
- XKR9 group changes state to Phosphatidylserine.
- Phosphatidylserine binds MFGE8, GAS6, PROS1, ADGRB1 and STAB1/STAB2.
- MFGE8 binds ITGAV.
- ITGAV binds ITGB3/ITGB5.
- ITGB3/ITGB5 binds PTK2.
- PTK2 phosphorylates BCAR1.
- BCAR1 binds CRKL/CRK/120302228 [CRK].
- CRKL/CRK/120302228 [CRK] activates DOCK1 by binding.
- DOCK1 activates RAC1.
- RAC1 activates ABCA1.
- GAS6 binds MERTK, AXL and TYRO3.
- MERTK indirectly activates MAPK1/120304407 [ERK].
- MAPK1/120304407 [ERK] indirectly induces expression of PTGS2 and ATP2A3/ATP2A1/ATP2A2.
- PTGS2 indirectly activates Prostaglandin E2.
- Prostaglandin E2 activates PTGER2/PTGER4.
- PTGER2/PTGER4 indirectly activates CREB1.
- CREB1 induces expression of TGFB1.
- ATP2A3/ATP2A1/ATP2A2 indirectly inhibits CAMK2A group (CAMK2A, CAMK2B, CAMK2G, CAMK2D).
- CAMK2A group phosphorylates MAPK13 group (MAPK13, MAPK14, MAPK11, MAPK12).
- MAPK13 group phosphorylates MAPKAPK2.
- MAPKAPK2 changes state to ALOX5 (phosphorylation).
- AXL binds ELMO1.
- ELMO1 binds DOCK1.
- TYRO3 binds ELMO1.
- PROS1 binds MERTK and TYRO3.
- ADGRB1 binds ELMO1.
- STAB1/STAB2 binds GULP1.
- GULP1 activates RAC1.
- ATP8A1 group binds CDC50A/CDC50B.
- ATP8A1 group changes state to Phosphatidylserine.
- ATP binds P2RY6/P2RY12/120296885 [P2RY2].
- UTP binds P2RY6/P2RY12/120296885 [P2RY2].
- Sphingosine 1-phosphate binds S1PR1.
- S1PR1 activates NFATC2 group (NFATC2, NFATC1, NFATC3, NFATC4).
- NFATC2 group induces expression of HIF1A/ARNT.
- HIF1A/ARNT induces expression of EPO.
- EPO binds EPOR.
- EPOR activates JAK2.
- JAK2 phosphorylates MAPK1/120304407 [ERK].
- MAPK1/120304407 [ERK] activates CEBPB.
- CEBPB induces expression of PPARG.
- PPARG binds RXRA.
- PPARG induces expression of MERTK, GAS6, MFGE8 and 120299801 [CD36]/120299802 [CD36]/120319129 [CD36].
- THBS1 binds 120299801 [CD36]/120299802 [CD36]/120319129 [CD36].
- 120299801 [CD36]/120299802 [CD36]/120319129 [CD36] indirectly activates MAP2K1/MAP2K2.
- MAP2K1/MAP2K2 phosphorylates MAPK1/120304407 [ERK].
- ANO3 group (ANO3, ANO4, ANO5, ANO7, ANO9, 120319047 [ANO7]) changes state to Phosphatidylserine.
- CALR3/CALR/120297306 [CALR] binds 120310206 [LRP1]/120318289 [LRP1] and C1QA/C1QB/C1QC.
- C1QA/C1QB/C1QC binds 120310206 [LRP1]/120318289 [LRP1] and SCARF1.
- 120310206 [LRP1]/120318289 [LRP1] binds GULP1.
- SCARF1 binds GULP1.
- PECAM1 binds PECAM1.
- PECAM1 activates PTPN6.
- 120305298 [CX3CR1] indirectly induces expression of MERTK.
- ADAM17 group (ADAM17, ADAM10, 120297076 [ADAM10], 120306119 [ADAM9], 120312939 [ADAM9]) inhibits MERTK.
- MEGF10/MEGF11 binds C1QA/C1QB/C1QC and GULP1.
- 120298173 [SIRPA_B1_G] group (120298173 [SIRPA_B1_G], 120313642 [SIRPA_B1_G], 120316633 [SIRPA_B1_G], 120319652 [SIRPA_B1_G], 120319653 [SIRPA_B1_G], 120319655 [SIRPA_B1_G]) activates PTPN6, PTPN11/120319137 [PTPN11] and PECAM1.
- RAB5A/RAB5B/120303563 [RAB5C] binds TGFBRAP1 group (TGFBRAP1, VPS8, VPS11, VPS16, VPS18, VPS33A).
- S-Adenosyl-L-methionine activates DNMT3B/DNMT3A.
- DNMT3B/DNMT3A indirectly inhibits DUSP2 group (DUSP2, DUSP8, DUSP7, DUSP4, DUSP5, DUSP16).
- DUSP2 group inhibits MAPK1/120304407 [ERK].
- NAD+ activates SIRT1.
- SIRT1 activates PBX1.
- PBX1 induces expression of IL10.
- SLC66A1/120302382 [PQLC2] changes state to L-Arginine.
- VPS11 group (VPS11, VPS16, VPS18, VPS33A, VPS39, VPS41) binds RAB7A/RAB7B/120301425 [RAB7A].
- LIPA group (LIPA, 120296794 [LIPA], 120304850 [LIPA], 120304885 [LIPA]) activates NR1H3/NR1H2 and PPARG.
- NR1H3/NR1H2 induces expression of ABCA1 and TGFB1.
- PLA2G15 activates PPARG.

[Genes]
- 120312147: cytochrome b-c1 complex subunit Rieske, mitochondrial [K00411; EC 7.1.1.8]
- ALOX5 (120300245): polyunsaturated fatty acid 5-lipoxygenase [K00461; EC 1.13.11.34]
- 120296794: lipase member K-like isoform X1 [K01052; EC 3.1.1.13]
- 120304850: LOW QUALITY PROTEIN: lipase member K-like [K01052; EC 3.1.1.13]
- 120304885: lysosomal acid lipase/cholesteryl ester hydrolase-like [K01052; EC 3.1.1.13]
- LIPA (120304893): lysosomal acid lipase/cholesteryl ester hydrolase [K01052; EC 3.1.1.13]
- 120309235: caspase-1-like [K01370; EC 3.4.22.36]
- ARG2 (120300628): arginase-2, mitochondrial [K01476; EC 3.5.3.1]
- ODC1 (120302877): ornithine decarboxylase [K01581; EC 4.1.1.17]
- CASP3 (120302417): caspase-3 [K02187; EC 3.4.22.56]
- PANX1 (120310569): pannexin 1 [K03443]
- PROS1 (120309062): protein S [K03908]
- C1QA (120319122): complement C1q subcomponent subunit A [K03986]
- C1QB (120319120): complement C1q subcomponent subunit B [K03987]
- C1QC (120319121): complement C1q subcomponent subunit C [K03988]
- 120305298: CX3C chemokine receptor 1 [K04192]
- PTGER2 (120297794): prostaglandin E receptor 2 [K04259]
- PTGER4 (120302831): prostaglandin E receptor 4 [K04261]
- 120296885: P2Y purinoceptor 2 [K04269]
- P2RY6 (120317290): P2Y purinoceptor 6 [K04272]
- S1PR1 (120310252): sphingosine 1-phosphate receptor 1 [K04288]
- P2RY12 (120314661): P2Y purinoceptor 12 [K04298]
- MAP2K1 (120320137): dual specificity mitogen-activated protein kinase kinase 1 [K04368; EC 2.7.12.2]
- MAP2K2 (120305410): dual specificity mitogen-activated protein kinase kinase 2 [K04369; EC 2.7.12.2]
- MAPK1 (120303124): mitogen-activated protein kinase 1 [K04371; EC 2.7.11.24]
- 120304407: mitogen-activated protein kinase 1-like [K04371; EC 2.7.11.24]
- RAC1 (120315742): ras-related C3 botulinum toxin substrate 1 [K04392]
- CASP7 (120312252): caspase-7 isoform X1 [K04397; EC 3.4.22.60]
- 120314014: caspase-3-like [K04397; EC 3.4.22.60]
- CRKL (120297947): C-crk adapter molecule crk [K04438]
- 120302228: C-crk adapter molecule crk [K04438]
- CRK (120319409): C-crk adapter molecule crk [K04438]
- MAPK13 (120298965): mitogen-activated protein kinase 13 [K04441; EC 2.7.11.24]
- MAPK14 (120298976): mitogen-activated protein kinase 14 isoform X1 [K04441; EC 2.7.11.24]
- MAPK11 (120306032): mitogen-activated protein kinase 11 isoform X1 [K04441; EC 2.7.11.24]
- MAPK12 (120306038): mitogen-activated protein kinase 12 isoform X1 [K04441; EC 2.7.11.24]
- MAPKAPK2 (120297440): MAP kinase-activated protein kinase 2 [K04443; EC 2.7.11.1]
- NFATC1 (120297620): nuclear factor of activated T-cells, cytoplasmic 1 isoform X1 [K04446]
- JAK2 (120317693): tyrosine-protein kinase JAK2 isoform X1 [K04447; EC 2.7.10.2]
- DUSP2 (120299427): dual specificity protein phosphatase 2 [K04459; EC 3.1.3.16, 3.1.3.48]
- DUSP8 (120303031): dual specificity protein phosphatase 8 isoform X1 [K04459; EC 3.1.3.16, 3.1.3.48]
- DUSP7 (120307638): dual specificity protein phosphatase 7 [K04459; EC 3.1.3.16, 3.1.3.48]
- DUSP4 (120308750): dual specificity protein phosphatase 4 [K04459; EC 3.1.3.16, 3.1.3.48]
- DUSP5 (120313032): dual specificity protein phosphatase 5 [K04459; EC 3.1.3.16, 3.1.3.48]
- DUSP16 (120313068): dual specificity protein phosphatase 16 [K04459; EC 3.1.3.16, 3.1.3.48]
- CAMK2A (120306873): calcium/calmodulin-dependent protein kinase type II subunit alpha isoform X1 [K04515; EC 2.7.11.17]
- CAMK2B (120313925): calcium/calmodulin-dependent protein kinase type II subunit beta isoform X1 [K04515; EC 2.7.11.17]
- CAMK2G (120315521): calcium/calmodulin-dependent protein kinase type II subunit gamma isoform X1 [K04515; EC 2.7.11.17]
- CAMK2D (120316087): calcium/calmodulin-dependent protein kinase type II subunit delta isoform X1 [K04515; EC 2.7.11.17]
- 120310206: low-density lipoprotein receptor-related protein 1 [K04550]
- 120318289: low-density lipoprotein receptor-related protein 1-like [K04550]
- ADGRB1 (120314225): adhesion G protein-coupled receptor B1 isoform X1 [K04596]
- SPHK1 (120301159): sphingosine kinase 1 isoform X1 [K04718; EC 2.7.1.91]
- SPHK2 (120304439): sphingosine kinase 2 [K04718; EC 2.7.1.91]
- EPOR (120305098): erythropoietin receptor isoform X1 [K05079]
- AXL (120319850): tyrosine-protein kinase receptor UFO isoform X1 [K05115; EC 2.7.10.1]
- TYRO3 (120299257): tyrosine-protein kinase receptor TYRO3 isoform X1 [K05116; EC 2.7.10.1]
- MERTK (120299579): tyrosine-protein kinase Mer isoform X1 [K05117; EC 2.7.10.1]
- EPO (120299737): erythropoietin [K05437]
- IL10 (120297448): interleukin-10 [K05443]
- GAS6 (120310585): growth arrest-specific 6 [K05464]
- ABCA1 (120311453): phospholipid-transporting ATPase ABCA1 isoform X1 [K05641]
- PTPN6 (120306107): tyrosine-protein phosphatase non-receptor type 6 isoform X1 [K05697; EC 3.1.3.48]
- PTK2 (120304233): focal adhesion kinase 1 isoform X1 [K05725; EC 2.7.10.2]
- BCAR1 (120312673): breast cancer anti-estrogen resistance 1 [K05726]
- ATP2A3 (120304272): sarcoplasmic/endoplasmic reticulum calcium ATPase 3 [K05853; EC 7.2.2.10]
- ATP2A1 (120304560): sarcoplasmic/endoplasmic reticulum calcium ATPase 1 isoform X1 [K05853; EC 7.2.2.10]
- ATP2A2 (120316704): sarcoplasmic/endoplasmic reticulum calcium ATPase 2 isoform X1 [K05853; EC 7.2.2.10]
- CREB1 (120312318): cyclic AMP-responsive element-binding protein 1 isoform X1 [K05870]
- ADAM17 (120302866): disintegrin and metalloproteinase domain-containing protein 17 isoform X1 [K06059; EC 3.4.24.86]
- PLA2G15 (120312603): phospholipase A2 group XV isoform X1 [K06129; EC 3.1.1.5]
- 120299801: platelet glycoprotein 4-like isoform X1 [K06259]
- 120299802: platelet glycoprotein 4-like [K06259]
- 120319129: platelet glycoprotein 4-like [K06259]
- CD24 (120311522): signal transducer CD24 [K06469]
- PECAM1 (120300567): platelet endothelial cell adhesion molecule isoform X1 [K06471]
- ITGAV (120310958): integrin alpha-V isoform X1 [K06487]
- ITGB3 (120302667): integrin beta-3 [K06493]
- BSG (120297053): basigin [K06535]
- 120298173: signal-regulatory protein beta-1-like [K06551]
- 120313642: signal-regulatory protein gamma-like [K06551]
- 120316633: tyrosine-protein phosphatase non-receptor type substrate 1-like [K06551]
- 120319652: signal-regulatory protein beta-1-like [K06551]
- 120319653: signal-regulatory protein beta-1-like [K06551]
- 120319655: tyrosine-protein phosphatase non-receptor type substrate 1-like [K06551]
- ITGB5 (120299200): integrin beta-5 isoform X1 [K06588]
- 120297076: disintegrin and metalloproteinase domain-containing protein 10-like isoform X1 [K06704; EC 3.4.24.81]
- ADAM10 (120306557): disintegrin and metalloproteinase domain-containing protein 10 isoform X1 [K06704; EC 3.4.24.81]
- 120306119: disintegrin and metalloproteinase domain-containing protein 9-like [K06834; EC 3.4.24.-]
- 120312939: disintegrin and metalloproteinase domain-containing protein 9-like [K06834; EC 3.4.24.-]
- PTPN11 (120316660): tyrosine-protein phosphatase non-receptor type 11 [K07293; EC 3.1.3.48]
- 120319137: tyrosine-protein phosphatase non-receptor type 11-like [K07293; EC 3.1.3.48]
- SLC2A1 (120319085): MFS transporter, SP family, solute carrier family 2 (facilitated glucose transporter), member 1 [K07299]
- RAB14 (120300712): Ras-related protein Rab-14 [K07881]
- RAB5A (120310459): Ras-related protein Rab-5A [K07887]
- RAB5B (120300587): Ras-related protein Rab-5B [K07888]
- 120303563: Ras-related protein Rab-5C [K07889]
- 120301425: ras-related protein Rab-7a-like isoform X1 [K07897; EC 3.6.5.2]
- RAB7A (120308932): ras-related protein Rab-7a [K07897; EC 3.6.5.2]
- RAB7B (120320046): ras-related protein Rab-7b [K07898]
- 120297306: calreticulin [K08057]
- CALR3 (120305968): calreticulin [K08057]
- CALR (120310778): calreticulin [K08057]
- SLC16A1 (120310613): MFS transporter, MCT family, solute carrier family 16 (monocarboxylic acid transporters), member 1 [K08179]
- HIF1A (120297157): hypoxia-inducible factor 1-alpha isoform X1 [K08268]
- GPR132 (120312163): G protein-coupled receptor 132 [K08426]
- RXRA (120310198): retinoic acid receptor RXR-alpha isoform X1 [K08524]
- PPARG (120307441): peroxisome proliferator-activated receptor gamma isoform X1 [K08530]
- NR1H2 (120315582): oxysterols receptor LXR-beta isoform X1 [K08535]
- NR1H3 (120314639): oxysterols receptor LXR-alpha isoform X1 [K08536]
- CPT1A (120302604): carnitine O-palmitoyltransferase 1, liver isoform isoform X1 [K08765; EC 2.3.1.21]
- CPT1C (120317905): carnitine O-palmitoyltransferase 1, brain isoform isoform X1 [K08765; EC 2.3.1.21]
- ARNT (120317054): aryl hydrocarbon receptor nuclear translocator isoform X1 [K09097]
- PBX1 (120299322): pre-B-cell leukemia transcription factor 1 isoform X1 [K09355]
- CEBPB (120308778): CCAAT\/enhancer-binding protein beta [K10048]
- CH25H (120304852): cholesterol 25-hydroxylase [K10223; EC 1.14.99.38]
- SIRT1 (120299640): NAD-dependent protein deacetylase sirtuin-1 [K11411; EC 2.3.1.286]
- PTGS2 (120308734): prostaglandin G\/H synthase 2 [K11987; EC 1.14.99.1]
- ELMO1 (120305258): engulfment and cell motility protein 1 [K12366]
- SGK1 (120299136): serine\/threonine-protein kinase Sgk1 isoform X1 [K13302; EC 2.7.11.1]
- TGFB1 (120319885): transforming growth factor beta-1 proprotein [K13375]
- DOCK1 (120308606): dedicator of cytokinesis protein 1 [K13708]
- ATP8A1 (120299914): phospholipid-transporting ATPase IA isoform X1 [K14802; EC 7.6.2.1]
- ATP8A2 (120313929): phospholipid-transporting ATPase IB isoform X1 [K14802; EC 7.6.2.1]
- THBS1 (120307674): thrombospondin-1 [K16857]
- MFGE8 (120315161): lactadherin [K17253]
- NFATC2 (120303082): nuclear factor of activated T-cells, cytoplasmic 2 isoform X1 [K17332]
- NFATC3 (120312598): nuclear factor of activated T-cells, cytoplasmic 3 isoform X1 [K17333]
- NFATC4 (120314855): nuclear factor of activated T-cells, cytoplasmic 4 isoform X1 [K17334]
- DNMT3B (120296874): DNA (cytosine-5)-methyltransferase 3B isoform X1 [K17398; EC 2.1.1.37]
- DNMT3A (120309150): DNA (cytosine-5)-methyltransferase 3A isoform X1 [K17398; EC 2.1.1.37]
- STAB2 (120305871): stabilin-2 [K19013]
- STAB1 (120312758): stabilin-1 [K19020]
- ANO5 (120308903): anoctamin-5 [K19480]
- ANO3 (120307430): anoctamin-3 [K19498]
- ANO4 (120312837): anoctamin-4 [K19499]
- ANO7 (120297662): anoctamin-7 [K19501]
- 120319047: anoctamin-7 [K19501]
- ANO9 (120312480): anoctamin-9 [K19503]
- CPT1B (120303697): carnitine O-palmitoyltransferase 1, muscle isoform isoform X1 [K19523; EC 2.3.1.21]
- TGFBRAP1 (120301033): vacuolar protein sorting-associated protein 3 [K20177]
- VPS8 (120313900): vacuolar protein sorting-associated protein 8 [K20178]
- VPS11 (120301941): vacuolar protein sorting-associated protein 11 homolog [K20179]
- VPS16 (120319722): vacuolar protein sorting-associated protein 16 homolog [K20180]
- VPS18 (120299242): vacuolar protein sorting-associated protein 18 homolog [K20181]
- VPS33A (120316745): vacuolar protein sorting-associated protein 33A [K20182]
- VPS39 (120300384): vam6/Vps39-like protein isoform X1 [K20183]
- VPS41 (120305250): vacuolar protein sorting-associated protein 41 homolog isoform X1 [K20184]
- GULP1 (120320234): PTB domain-containing engulfment adapter protein 1 [K23285]
- 120302382: solute carrier family 66 (lysosomal lysine-arginine transporter), member 1 [K23678]
- SLC66A1 (120313295): solute carrier family 66 (lysosomal lysine-arginine transporter), member 1 [K23678]
- MEGF10 (120304053): multiple epidermal growth factor-like domains protein 10/11 [K24068]
- MEGF11 (120316393): multiple epidermal growth factor-like domains protein 10/11 [K24068]
- SCARF1 (120319433): scavenger receptor class F member 1 [K24318]
- XKR7 (120296878): XK-related protein 4/6/7 [K26811]
- XKR6 (120299095): XK-related protein 4/6/7 [K26811]
- XKR4 (120311660): XK-related protein 4/6/7 [K26811]
- XKR9 (120308846): XK-related protein 9 [K26814]
- ATP11B (120298268): probable phospholipid-transporting ATPase IF isoform X1 [K26934; EC 7.6.2.1]
- ATP11C (120313152): phospholipid-transporting ATPase IG isoform X1 [K26934; EC 7.6.2.1]
- ATP11A (120315418): probable phospholipid-transporting ATPase IH isoform X1 [K26934; EC 7.6.2.1]
- CDC50A (120309434): cell cycle control protein 50 [K26935]
- CDC50B (120312696): cell cycle control protein 50 [K26935]
